IMP biosynthesis via de novo pathway in Streptomyces coelicolor A3(2)

Class: Purine metabolism. Proteins placed by automatic annotation (unreviewed entries).

Sub-pathway: N(1)-(5-phospho-D-ribosyl)glycinamide from 5-phospho-alpha-D-ribose 1-diphosphate
Step 1 of 2: amidophosphoribosyltransferase (EC 2.4.2.14). Genes: purF (SCO4086, Q7AKK3)
  5-phospho-beta-D-ribosylamine + L-glutamate + diphosphate = 5-phospho-alpha-D-ribose 1-diphosphate + L-glutamine + H2O [RHEA:14905]

Sub-pathway: N(2)-formyl-N(1)-(5-phospho-D-ribosyl)glycinamide from N(1)-(5-phospho-D-ribosyl)glycinamide (10-formyl THF route)
Step 1 of 1: phosphoribosylglycinamide formyltransferase 1 (EC 2.1.2.2). Genes: purN (SCO4813, Q9KY51)
  N(1)-(5-phospho-beta-D-ribosyl)glycinamide + (6R)-10-formyltetrahydrofolate = N(2)-formyl-N(1)-(5-phospho-beta-D-ribosyl)glycinamide + (6S)-5,6,7,8-tetrahydrofolate + H(+) [RHEA:15053]

Sub-pathway: 5-amino-1-(5-phospho-D-ribosyl)imidazole from N(2)-formyl-N(1)-(5-phospho-D-ribosyl)glycinamide
Step 1 of 2: phosphoribosylformylglycinamidine synthase (EC 6.3.5.3). Genes: purS (SCO4077, Q9RKK7)
  N(2)-formyl-N(1)-(5-phospho-beta-D-ribosyl)glycinamide + L-glutamine + ATP + H2O = 2-formamido-N(1)-(5-O-phospho-beta-D-ribosyl)acetamidine + L-glutamate + ADP + phosphate + H(+) [RHEA:17129]
Step 2 of 2: phosphoribosylformylglycinamidine cyclo-ligase (EC 6.3.3.1). Genes: purM (SCO4087, Q7AKK2)
  2-formamido-N(1)-(5-O-phospho-beta-D-ribosyl)acetamidine + ATP = 5-amino-1-(5-phospho-beta-D-ribosyl)imidazole + ADP + phosphate + H(+) [RHEA:23032]

Sub-pathway: 5-amino-1-(5-phospho-D-ribosyl)imidazole-4-carboxylate from 5-amino-1-(5-phospho-D-ribosyl)imidazole (N5-CAIR route)
Step 1 of 2: 5-(carboxyamino)imidazole ribonucleotide synthase (EC 6.3.4.18). Genes: purK (SCO3060, Q8CJX8)
  5-amino-1-(5-phospho-beta-D-ribosyl)imidazole + hydrogencarbonate + ATP = 5-carboxyamino-1-(5-phospho-D-ribosyl)imidazole + ADP + phosphate + 2 H(+) [RHEA:19317]
Step 2 of 2: 5-(carboxyamino)imidazole ribonucleotide mutase (EC 5.4.99.18). Genes: purE (SCO3059, Q93J44)
  5-carboxyamino-1-(5-phospho-D-ribosyl)imidazole + H(+) = 5-amino-1-(5-phospho-D-ribosyl)imidazole-4-carboxylate [RHEA:13193]

Sub-pathway: 5-amino-1-(5-phospho-D-ribosyl)imidazole-4-carboxamide from 5-amino-1-(5-phospho-D-ribosyl)imidazole-4-carboxylate
Step 2 of 2: adenylosuccinate lyase (EC 4.3.2.2). Genes: purB (SCO1254, Q8CK34)
  N(6)-(1,2-dicarboxyethyl)-AMP = fumarate + AMP [RHEA:16853]
  (2S)-2-[5-amino-1-(5-phospho-beta-D-ribosyl)imidazole-4-carboxamido]succinate = 5-amino-1-(5-phospho-beta-D-ribosyl)imidazole-4-carboxamide + fumarate [RHEA:23920]

Sub-pathway: formate from 10-formyl-5,6,7,8-tetrahydrofolate
Step 1 of 1: formyltetrahydrofolate deformylase (EC 3.5.1.10). Genes: purU (SCO4403, Q8CJT8)
  (6R)-10-formyltetrahydrofolate + H2O = (6S)-5,6,7,8-tetrahydrofolate + formate + H(+) [RHEA:19833]
